Organism: Anaerococcus vaginalis ATCC 51170. Proteins placed by automatic annotation (unreviewed entries).

Member: tRNA (guanine(46)-N(7))-methyltransferase (EC 2.1.1.33). Genes: trmB (HMPREF0078_0233, C7HSI4)
  guanosine(46) in tRNA + S-adenosyl-L-methionine = N(7)-methylguanosine(46) in tRNA + S-adenosyl-L-homocysteine [RHEA:42708]

Pathway: N(7)-methylguanine-tRNA biosynthesis (trna modification) in Anaerococcus vaginalis ATCC 51170.
